A KEGG organism pathway
Organism: Thermobacillus composti (Prokaryotes > Bacteria > Bacilli > Thermobacillus)
Derived from the reference map by orthology, which does not show that the pathway is active here.

## Reactions
* 3-Oxohexanoyl-CoA <=> Butanoyl-CoA + Acetyl-CoA. Acetyl-CoA + Butanoyl-CoA <=> CoA + 3-Oxohexanoyl-CoA (R01177, EC 2.3.1.9). Catalysed by acetyl-CoA C-acetyltransferase: Theco_0414.
* Acetoacetyl-CoA <=> Acetyl-CoA. 2 Acetyl-CoA <=> CoA + Acetoacetyl-CoA (R00238, EC 2.3.1.9). Catalysed by acetyl-CoA C-acetyltransferase: Theco_0414.
* Primary alcohol <=> Aldehyde. Primary alcohol + NAD+ <=> Aldehyde + NADH + H+ (R00623, EC 1.1.1.1). Catalysed by S-(hydroxymethyl)glutathione dehydrogenase / alcohol dehydrogenase: Theco_0005; acetaldehyde dehydrogenase / alcohol dehydrogenase: Theco_3713.

Name of this pathway: Fatty acid degradation - Thermobacillus composti
KEGG pathway tco00071
Class: Metabolism > Lipid metabolism
